Organism: Olea europaea
Source: MapMan bin assignment (PLAZA 5.0)

Deacylase (3):
Oeu047750.1, Oeu030387.1, Oeu030389.1

MapMan bin: Lipid metabolism > glycerolipid biosynthesis > cardiolipin
Identifier: 5.2.8
Parent bin: Lipid metabolism > glycerolipid biosynthesis
Child terms with annotated genes: Lipid metabolism > glycerolipid biosynthesis > cardiolipin > cardiolipin deacylase (3)
